L-phenylalanine degradation in Amblyomma triste

Class: Amino-acid degradation. Proteins placed by automatic annotation (unreviewed entries).

Sub-pathway: acetoacetate and fumarate from L-phenylalanine
Step 1 of 6: phenylalanine 4-monooxygenase (EC 1.14.16.1). Genes: A0A023GK76, A0A023GKC8
  (6R)-L-erythro-5,6,7,8-tetrahydrobiopterin + L-phenylalanine + O2 = (4aS,6R)-4a-hydroxy-L-erythro-5,6,7,8-tetrahydrobiopterin + L-tyrosine [RHEA:20273]
Step 5 of 6: maleylacetoacetate isomerase (EC 5.2.1.2). Genes: A0A023GG77, A0A023GJ13
  4-maleylacetoacetate = 4-fumarylacetoacetate [RHEA:14817]
Step 5 of 6: maleylacetoacetate isomerase (EC 5.2.1.2); glutathione transferase (EC 2.5.1.18). Genes: A0A023GJM3
  4-maleylacetoacetate = 4-fumarylacetoacetate [RHEA:14817]
  RX + glutathione = an S-substituted glutathione + a halide anion + H(+) [RHEA:16437]
Step 6 of 6: fumarylacetoacetase (EC 3.7.1.2). Genes: A0A023GM42
  4-fumarylacetoacetate + H2O = acetoacetate + fumarate + H(+) [RHEA:10244]

Not placed at a step:
Other members. Genes: A0A023GBH8, A0A023GH37
